A KEGG organism pathway
Organism: Mycteria americana (wood stork) (Eukaryotes > Animals > Birds > other Neoaves)
Projected from a reference pathway through KEGG orthologs, so not all of it need apply to this organism.
Only part of this genome's gene assignments is listed here.

[Genes]
  POP1 (142406302): ribonuclease P/MRP protein subunit POP1 [K01164; EC 3.1.26.5]
  142403224: 18S ribosomal RNA [K01979]
  142417604: 18S ribosomal RNA [K01979]
  142403221: 5.8S ribosomal RNA [K01986]
  EIF6 (142417163): translation initiation factor 6 [K03264]
  POP5 (142416746): ribonuclease P/MRP protein subunit POP5 [K03537; EC 3.1.26.5]
  POP4 (142413953): ribonuclease P protein subunit POP4 [K03538; EC 3.1.26.5]
  DROSHA (142405878): ribonuclease III [K03685; EC 3.1.26.3]
  GTPBP4 (142405296): nucleolar GTP-binding protein [K06943]
  RIOK1 (142405826): RIO kinase 1 [K07178; EC 2.7.11.1]
  NMD3 (142412131): 60S ribosomal export protein NMD3 [K07562]
  RCL1 (142421539): RNA 3'-terminal phosphate cyclase-like protein [K11108]
  NHP2 (142413653): H/ACA ribonucleoprotein complex subunit 2 [K11129]
  DKC1 (142415272): H/ACA ribonucleoprotein complex subunit 4 [K11131; EC 5.4.99.-]
  NOB1 (142414196): RNA-binding protein NOB1 [K11883]
  XRN1 (142412295): 5'-3' exoribonuclease 1 [K12618; EC 3.1.13.-]
  XRN2 (142407495): 5'-3' exoribonuclease 2 [K12619; EC 3.1.13.-]
  SNU13 (142408901): U4/U6 small nuclear ribonucleoprotein SNU13 [K12845]
  REXO2 (142418763): oligoribonuclease [K13288; EC 3.1.-.-]
  NXT2 (142415109): NTF2-related export protein 1/2 [K14285]
  XPO1 (142407438): exportin-1 [K14290]
  RPP25 (142410993): ribonucleases P/MRP protein subunit RPP25 [K14525; EC 3.1.26.5]
  RPP25L (142422060): ribonucleases P/MRP protein subunit RPP25 [K14525; EC 3.1.26.5]
  RPP40 (142405837): ribonucleases P/MRP protein subunit RPP40 [K14530; EC 3.1.26.5]
  142419279: ribonucleases P/MRP protein subunit RPP40 [K14530; EC 3.1.26.5]
  EFL1 (142411745): ribosome assembly protein 1 [K14536; EC 3.6.5.-]
  GNL2 (142419368): nuclear GTP-binding protein [K14537]
  GNL3 (142415649): nuclear GTP-binding protein [K14538]
  LSG1 (142412270): large subunit GTPase 1 [K14539; EC 3.6.1.-]
  NOL6 (142421835): U3 small nucleolar RNA-associated protein 22 [K14544]
  RRP7A (142408679): ribosomal RNA-processing protein 7 [K14545]
  WDR43 (142407279): U3 small nucleolar RNA-associated protein 5 [K14546]
  UTP4 (142414185): U3 small nucleolar RNA-associated protein 4 [K14548]
  UTP15 (142422008): U3 small nucleolar RNA-associated protein 15 [K14549]
  WDR75 (142414476): NET1-associated nuclear protein 1 (U3 small nucleolar RNA-associated protein 17) [K14552]
  UTP18 (142417887): U3 small nucleolar RNA-associated protein 18 [K14553]
  WDR36 (142421666): U3 small nucleolar RNA-associated protein 21 [K14554]
  TBL3 (142416055): U3 small nucleolar RNA-associated protein 13 [K14555]
  WDR3 (142414442): U3 small nucleolar RNA-associated protein 12 [K14556]
  MPHOSPH10 (142411637): U3 small nucleolar RNA-associated protein MPP10 [K14559]
  IMP3 (142407976): U3 small nucleolar ribonucleoprotein protein IMP3 [K14560]
  142404214: rRNA 2'-O-methyltransferase fibrillarin [K14563; EC 2.1.1.-]
  NOP58 (142414792): nucleolar protein 58 [K14565]
  FCF1 (142410528): U3 small nucleolar RNA-associated protein 24 [K14566]
  UTP14A (142415087): U3 small nucleolar RNA-associated protein 14 [K14567]
  BMS1 (142411364): ribosome biogenesis protein BMS1 [K14569]
  142402809: RNA exonuclease [K14570; EC 3.1.-.-]
  REXO5 (142415881): RNA exonuclease [K14570; EC 3.1.-.-]
  REXO1 (142420544): RNA exonuclease [K14570; EC 3.1.-.-]
  NVL (142407241): ribosome biogenesis ATPase [K14571]
  MDN1 (142408193): midasin [K14572]
  RBM28 (142413270): nucleolar protein 4 [K14573]
  SBDS (142417280): ribosome maturation protein SDO1 [K14574]
  AFG2A (142409503): ATPase family gene 2 protein homolog A [K14575]
  AK6 (142421760): adenylate kinase [K18532; EC 2.7.4.3]

Name of this pathway: Ribosome biogenesis in eukaryotes - Mycteria americana (wood stork)
KEGG pathway mame03008
Class: Genetic Information Processing > Translation
